One subsystem of Gut microbiome atlas model msp_0219, a genome-scale metabolic model of unclassified Bacteroides (metagenomic species pangenome msp_0219): 15 reactions.
The model file names no subsystems; reactions are grouped by the subsystem or pathway that their identifiers have in BiGG, VMH, KEGG or MetaCyc, so a group may be only a fragment of its pathway.

reaction | equation | compartment | EC | gene rule | PMID
1-(5-Phospho-D-ribosyl)-ATP:pyrophosphate phosphoribosyl-transferase | ATP + PRPP -> PPi + Phosphoribosyl-ATP | cytosol | 2.4.2.17 | - | -
Phosphoribosyl-ATP pyrophosphohydrolase | H2O + Phosphoribosyl-ATP -> PPi + Phosphoribosyl-AMP | cytosol | 3.6.1.31 | - | -
1-(5-phospho-D-ribosyl)-AMP 1,6-hydrolase | H2O + Phosphoribosyl-AMP <-> phosphoribosylformiminoaicar-phosphate | cytosol | 3.5.4.19 | - | -
N-(5'-Phospho-D-ribosylformimino)-5-amino-1- | phosphoribosylformiminoaicar-phosphate <-> phosphoribulosylformimino-AICAR-phosphate | cytosol | 5.3.1.16 | - | -
Imidazole-glycerol-3-phosphate synthase | L-Glutamine + phosphoribulosylformimino-AICAR-phosphate -> L-Glutamate + H+ + D-erythro-imidazol-glycerol-phosphate + AICAR | cytosol | 2.4.2.-, 4.1.3.-, 4.3.2.10 | - | -
5-Formiminotetrahydrofolate:L-glutamate N-formiminotransferase | L-Glutamate + 5-Formiminotetrahydrofolate <-> Tetrahydrofolate + N-Formimino-L-glutamate | cytosol | 2.1.2.5 | - | -
5-Amino-2-oxopentanoate:2-oxoglutarate aminotransferase | 2-Oxoglutarate + L-histidinol-phosphate <-> L-Glutamate + imidazole acetol-phosphate | cytosol | 2.6.1.9 | - | -
D-erythro-1-(Imidazol-4-yl)glycerol 3-phosphate hydro-lyase | D-erythro-imidazol-glycerol-phosphate -> H2O + imidazole acetol-phosphate | cytosol | 4.2.1.19 | - | -
Nalpha-(beta-alanyl)-L-histidine hydrolase | H2O + Carnosine <-> beta-Alanine + L-Histidine | cytosol | 3.4.13.3, 3.4.13.20 | - | -
L-Histidine carboxy-lyase | H+ + L-Histidine -> CO2 + Histamine | cytosol | 4.1.1.22, 4.1.1.28 | - | -
L-Histidine ammonia-lyase | L-Histidine <-> NH3 + Urocanate | cytosol | 4.3.1.3 | - | -
4-imidazolone-5-propanoate amidohydrolase | H2O + 4-Imidazolone-5-propanoate -> N-Formimino-L-glutamate | cytosol | 3.5.2.7 | - | -
4,5-Dihydro-4-oxo-5-imidazolepropanoate hydro-lyase | 4-Imidazolone-5-propanoate -> H2O + Urocanate | cytosol | 4.2.1.49 | - | -
L-Histidinol-phosphate phosphohydrolase | H2O + L-histidinol-phosphate -> Phosphate + H+ + L-Histidinol | cytosol | 3.1.3.15 | - | -
Imidazole acetaldehyde:NAD+ oxidoreductase | H2O + NAD + Imidazole acetaldehyde -> NADH + 2 H+ + 4-Imidazoleacetate | cytosol | 1.2.1.3 | - | -

Subsystem: Histidine metabolism